Organism: Oryza sativa Japonica Group
Source: MapMan bin assignment (MapMan store resource 541)

Reverse transcriptase protein component TERT (1):
- LOC4352024 (telomerase reverse transcriptase-like)

Associated component POT (1):
- LOC_Os04g39280

Associated TERT:POT-interacting component ARM (1):
- LOC4330807 (uncharacterized LOC4330807)

MapMan bin: Cell division > DNA replication > telomere replication > telomerase ribonucleoprotein complex
Identifier: 13.1.5.1
Parent bin: Cell division > DNA replication > telomere replication
Child terms with annotated genes: Cell division > DNA replication > telomere replication > telomerase ribonucleoprotein complex > reverse transcriptase protein component TERT (1); Cell division > DNA replication > telomere replication > telomerase ribonucleoprotein complex > associated component POT (1); Cell division > DNA replication > telomere replication > telomerase ribonucleoprotein complex > associated TERT:POT-interacting component ARM (1)
